Pathway: benazepril pharmacodynamics pathway
Species: Canis lupus familiaris
Database: Rat Genome Database Pathway Ontology annotations
Description: The pathway of benazepril-target interaction and of the biochemical or physiological responses to drug. The drug is an ACE inhibitor used for the treatment of hypertension and also for other cardiovascular and kidney diseases. Genetic variations can cause differences in the response of the organism to the drug.
Identifier: PW:0001724
Parent terms: is a ACE inhibitor pharmacodynamics pathway; is a benazepril drug pathway
Evidence codes: ISO sequence orthology

Genes annotated directly: ISO from SMPDB (4):
ACE, AGT, AGTR1, REN
